TCA cycle V (2-oxoglutarate synthase) in Scytosiphon promiscuus
Subsystem of fwgem Scytosiphon promiscuus MALE, a genome-scale metabolic model of Scytosiphon promiscuus. It holds 6 reactions and 22 genes.

- (S)-malate <-> fumarate + H2O in the cytosol. (S)-Malate hydro-lyase, encoded by (S_promiscuus_M_contig38_11667_1) or (S_promiscuus_M_contig25_7279_1) or (S_promiscuus_M_contig49_14146_1) or (S_promiscuus_M_contig3_9475_1) or (S_promiscuus_M_contig25_7280_1) or (S_promiscuus_M_contig107_1333_1) or (S_promiscuus_M_contig25_7277_1) or (S_promiscuus_M_contig107_1329_1) or (S_promiscuus_M_contig25_7276_1).
- an electron-transfer quinone + succinate <-> an electron-transfer quinol + fumarate in the cytosol. RXN-14971, encoded by (S_promiscuus_M_contig20_5968_1) or (S_promiscuus_M_contig60_16627_1) or (S_promiscuus_M_contig26_7677_1) or (S_promiscuus_M_contig19_4366_1).
- D-threo-isocitrate + NADP+ <-> 2-oxoglutarate + CO2 + NADPH in the cytosol. IDH (ambiguous), encoded by S_promiscuus_M_contig10_1212_1.
- (S)-malate + NAD+ <-> oxaloacetate + NADH + H+ in the cytosol. (S)-malate:NAD+ oxidoreductase, encoded by (S_promiscuus_M_contig7_17443_1) or (S_promiscuus_M_contig7_17309_1) or (S_promiscuus_M_contig9_19115_1) or (S_promiscuus_M_contig17_3836_1) or (S_promiscuus_M_contig9_18647_1).
- acetyl-CoA + H2O + oxaloacetate -> citrate + CoA + H+ in the cytosol. Citrate oxaloacetate-lyase ((pro-3S)-CH2COO- -> acetyl-CoA), encoded by S_promiscuus_M_contig2_5413_1.
- succinate + CoA + ATP <-> succinyl-CoA + ADP + phosphate in the cytosol. Succinate:CoA ligase (ADP-forming), encoded by (S_promiscuus_M_contig48_14131_1) or (S_promiscuus_M_contig50_15099_1).

Genes: S_promiscuus_M_contig2_5413_1, S_promiscuus_M_contig38_11667_1, S_promiscuus_M_contig25_7279_1, S_promiscuus_M_contig49_14146_1, S_promiscuus_M_contig3_9475_1, S_promiscuus_M_contig25_7280_1, S_promiscuus_M_contig107_1333_1, S_promiscuus_M_contig25_7277_1, S_promiscuus_M_contig107_1329_1, S_promiscuus_M_contig25_7276_1, S_promiscuus_M_contig10_1212_1, S_promiscuus_M_contig7_17443_1, S_promiscuus_M_contig7_17309_1, S_promiscuus_M_contig9_19115_1, S_promiscuus_M_contig17_3836_1, S_promiscuus_M_contig9_18647_1, S_promiscuus_M_contig20_5968_1, S_promiscuus_M_contig60_16627_1, S_promiscuus_M_contig26_7677_1, S_promiscuus_M_contig19_4366_1, S_promiscuus_M_contig48_14131_1, S_promiscuus_M_contig50_15099_1